Triacylglycerol biosynthesis in Hydrocarboniphaga effusa AP103

Class: Glycerolipid metabolism. Proteins placed by automatic annotation (unreviewed entries).

Member: diacylglycerol O-acyltransferase (EC 2.3.1.20). Genes: WQQ_39870 (I7ZAT8), WQQ_18640 (I7ZIZ1), WQQ_35960 (I8HY59)
  an acyl-CoA + a 1,2-diacyl-sn-glycerol = a triacyl-sn-glycerol + CoA [RHEA:10868]
